A KEGG organism pathway
Organism: Macaca mulatta (rhesus monkey) (Eukaryotes > Animals > Mammals > Primates)
Genes are placed on KEGG's reference pathway by orthology. The organism may not use every step.

[Interactions and regulation (reference wiring, genes placed by orthology)]
  AGTR1 group (AGTR1, EDNRA, EDNRB, ADRA1A, ADRA1B, ADRA1D, ADRA2A, ADRA2B, ADRA2C) activates GNAQ/GNA11 and GNA12/GNA13.
  AGTR1 group indirectly activates TRPC6.
  GNAQ/GNA11 activates PLCB2 group (PLCB2, PLCB4, PLCB1, PLCB3).
  PLCB2 group activates D-myo-Inositol 1,4,5-trisphosphate.
  D-myo-Inositol 1,4,5-trisphosphate activates ITPR1/ITPR2/ITPR3.
  GNA12/GNA13 indirectly activates RHOA.
  RHOA activates ROCK1/ROCK2.
  ROCK1/ROCK2 inhibits PPP1CB group (PPP1CB, PPP1CC, PPP1CA, PPP1R12A) by phosphorylation.
  PPP1CB group inhibits MYL9 by phosphorylation.
  PPP3CB group (PPP3CB, PPP3CC, PPP3CA, PPP3R2, PPP3R1) activates NFATC1 group (NFATC1, NFATC2, NFATC3, NFATC4) by dephosphorylation.
  NFATC1 group binds MEF2A group (MEF2A, MEF2B, MEF2C, MEF2D) and the complex of GATA4 + SRF.
  NFATC1 group induces expression of MYH6/MYH7, NPPB and TRPC6.
  Calcium cation activates CALM1 group (CALM1, CALM2, CALML6, CALML5, CALML3, CALM3, CALML4, 717686 [CALM], 706351 [CALM]).
  CALM1 group activates MYLK2 group (MYLK2, MYLK4, MYLK, MYLK3).
  MYLK2 group activates MYL9 by phosphorylation.
  NPPA activates NPR1.
  NPR1 activates 3',5'-Cyclic GMP.
  3',5'-Cyclic GMP activates PRKG1/PRKG2, CNGA1/CNGB1 and PDE2A.
  3',5'-Cyclic GMP inhibits PDE3A/PDE3B.
  PRKG1/PRKG2 activates SLC8A2/SLC8A1/SLC8A3, ATP1A1 group (ATP1A1, ATP1A2, ATP1A3, ATP1A4, ATP1B2, ATP1B1, ATP1B4, ATP1B3, FXYD2) and ATP2B1 group (ATP2B1, ATP2B4, ATP2B3, ATP2B2).
  PRKG1/PRKG2 indirectly activates PRKCE.
  PRKG1/PRKG2 activates KCNMA1 group (KCNMA1, KCNU1, KCNMB1, KCNMB2, KCNMB3, KCNMB4), RGS2, GTF2I, IRAG1, PLN, CREB1 group (CREB1, ATF2, ATF4, CREB3L2, CREB3L1, CREB3, CREB3L3, CREB3L4, CREB5, ATF6B), BAD, VASP, RAF1 and PPP1CB group by phosphorylation.
  PRKG1/PRKG2 inhibits TRPC6, CACNA1C group (CACNA1C, CACNA1D, CACNA1F, CACNA1S) and PLCB2 group by phosphorylation.
  RGS2 indirectly inhibits GNAQ/GNA11.
  KCNMA1 group inhibits CACNA1C group.
  IRAG1 inhibits ITPR1/ITPR2/ITPR3.
  PLN binds ATP2A3/ATP2A1/ATP2A2.
  PRKCE activates KCNJ8.
  RAF1 activates MAP2K1/MAP2K2 by phosphorylation.
  MAP2K1/MAP2K2 activates MAPK3/MAPK1 by phosphorylation.
  NPPB activates NPR1.
  NPPC activates NPR2.
  NPR2 activates 3',5'-Cyclic GMP.
  ADCY1 group (ADCY1, ADCY2, ADCY3, ADCY4, ADCY5, ADCY6, ADCY7, ADCY8, ADCY9) activates 3',5'-Cyclic AMP.
  Hydrogen peroxide indirectly activates PRKCE.
  PRKCE inhibits VDAC1 group (VDAC1, VDAC2, VDAC3, SLC25A4, SLC25A31, SLC25A5, PPIF, 719811 [SLC25A4S]).
  INS activates INSR.
  INSR activates IRS1/IRS2/IRS4.
  IRS1/IRS2/IRS4 activates PIK3CG/PIK3R5/PIK3R6.
  PIK3CG/PIK3R5/PIK3R6 activates AKT3/AKT1/AKT2.
  AKT3/AKT1/AKT2 activates NOS3 by phosphorylation.
  NOS3 activates Nitric oxide.
  Nitric oxide activates GUCY1A1 group (GUCY1A1, GUCY1A2, GUCY1B1, 114673584 [GUCY1B]).
  GUCY1A1 group activates 3',5'-Cyclic GMP.
  KNG1 activates BDKRB2.
  BDKRB2 activates GNAI3/GNAI2/GNAI1.
  GNAI3/GNAI2/GNAI1 activates PIK3CG/PIK3R5/PIK3R6.
  Adenosine activates ADORA1/ADORA3.
  ADORA1/ADORA3 activates GNAI3/GNAI2/GNAI1.
  OPRD1 activates GNAI3/GNAI2/GNAI1.
  ADRB1/ADRB2/ADRB3 activates GNAI3/GNAI2/GNAI1.
  GNAI3/GNAI2/GNAI1 activates NOS3.

[Genes]
  AGTR1 (712773): type-1 angiotensin II receptor isoform X2 [K04166]
  EDNRA (704135): endothelin-1 receptor precursor [K04197]
  EDNRB (697329): endothelin receptor type B isoform X2 [K04198]
  ADRA1A (712509): alpha-1A adrenergic receptor [K04135]
  ADRA1B (695106): alpha-1B adrenergic receptor isoform X2 [K04136]
  ADRA1D (100430996): alpha-1D adrenergic receptor [K04137]
  ADRA2A (695684): alpha-2A adrenergic receptor [K04138]
  ADRA2B (694825): alpha-2B adrenergic receptor [K04139]
  ADRA2C (719763): alpha-2C adrenergic receptor [K04140]
  GNAQ (705680): guanine nucleotide-binding protein G(q) subunit alpha [K04634]
  GNA11 (721649): guanine nucleotide-binding protein subunit alpha-11 [K04635]
  GNA12 (100429106): guanine nucleotide-binding protein subunit alpha-12 isoform X1 [K04346]
  GNA13 (718144): guanine nucleotide-binding protein subunit alpha-13 isoform X1 [K04639]
  TRPC6 (703611): short transient receptor potential channel 6 [K04969]
  PPP3CB (706955): serine/threonine-protein phosphatase 2B catalytic subunit beta isoform isoform X7 [K04348; EC 3.1.3.16]
  PPP3CC (708233): serine/threonine-protein phosphatase 2B catalytic subunit gamma isoform isoform X2 [K04348; EC 3.1.3.16]
  PPP3CA (709773): serine/threonine-protein phosphatase 2B catalytic subunit alpha isoform [K04348; EC 3.1.3.16]
  PPP3R2 (574258): calcineurin subunit B type 2 [K06268]
  PPP3R1 (100428682): calcineurin subunit B type 1 isoform X3 [K06268]
  MEF2A (708956): myocyte-specific enhancer factor 2A [K09260]
  MEF2B (100568437): myocyte-specific enhancer factor 2B [K09261]
  MEF2C (694992): myocyte-specific enhancer factor 2C [K04454]
  MEF2D (718449): myocyte-specific enhancer factor 2D isoform X4 [K09262]
  NFATC1 (698089): nuclear factor of activated T-cells, cytoplasmic 1 isoform X2 [K04446]
  NFATC2 (710601): nuclear factor of activated T-cells, cytoplasmic 2 isoform X1 [K04446, K17332]
  NFATC3 (702390): nuclear factor of activated T-cells, cytoplasmic 3 isoform X2 [K04446, K17333]
  NFATC4 (714785): nuclear factor of activated T-cells, cytoplasmic 4 isoform X2 [K04446, K17334]
  SRF (698861): serum response factor isoform X1 [K04378]
  GATA4 (696775): transcription factor GATA-4 isoform X1 [K09183]
  MYH6 (713471): myosin-6 [K17751]
  MYH7 (100428939): myosin-7 [K17751]
  NPPB (715053): natriuretic peptides B [K12335]
  NPPA (714994): natriuretic peptides A [K12334]
  NPR1 (715598): atrial natriuretic peptide receptor 1 isoform X1 [K12323; EC 4.6.1.2]
  NPPC (717026): C-type natriuretic peptide precursor [K12336]
  NPR2 (695750): atrial natriuretic peptide receptor 2 precursor [K12324; EC 4.6.1.2]
  PRKG1 (703356): cGMP-dependent protein kinase 1 isoform X2 [K07376; EC 2.7.11.12]
  PRKG2 (696308): cGMP-dependent protein kinase 2 isoform X1 [K19477; EC 2.7.11.12]
  CACNA1C (721721): voltage-dependent L-type calcium channel subunit alpha-1C isoform X13 [K04850]
  CACNA1D (693924): voltage-dependent L-type calcium channel subunit alpha-1D isoform X1 [K04851]
  CACNA1F (715787): voltage-dependent L-type calcium channel subunit alpha-1F [K04853]
  CACNA1S (708706): voltage-dependent L-type calcium channel subunit alpha-1S [K04857]
  KCNMA1 (574103): calcium-activated potassium channel subunit alpha-1 [K04936]
  KCNU1 (697748): potassium channel subfamily U member 1 isoform X1 [K05274]
  KCNMB1 (700624): calcium-activated potassium channel subunit beta-1 [K04937]
  KCNMB2 (710221): calcium-activated potassium channel subunit beta-2 [K04938]
  KCNMB3 (709856): calcium-activated potassium channel subunit beta-3 isoform X4 [K04939]
  KCNMB4 (717360): calcium-activated potassium channel subunit beta-4 [K04941]
  SLC8A2 (718243): sodium/calcium exchanger 2 isoform X1 [K05849]
  SLC8A1 (574193): sodium/calcium exchanger 1 precursor [K05849]
  SLC8A3 (713061): sodium/calcium exchanger 3 isoform X2 [K05849]
  ATP1A1 (710368): sodium/potassium-transporting ATPase subunit alpha-1 [K01539; EC 7.2.2.13]
  ATP1A2 (720191): sodium/potassium-transporting ATPase subunit alpha-2 [K01539; EC 7.2.2.13]
  ATP1A3 (706513): sodium/potassium-transporting ATPase subunit alpha-3 [K01539; EC 7.2.2.13]
  ATP1A4 (719623): sodium/potassium-transporting ATPase subunit alpha-4 isoform X1 [K01539; EC 7.2.2.13]
  ATP1B2 (716093): sodium/potassium-transporting ATPase subunit beta-2 [K01540]
  ATP1B1 (700443): sodium/potassium-transporting ATPase subunit beta-1 [K01540]
  ATP1B4 (696160): protein ATP1B4 [K01540]
  ATP1B3 (716682): sodium/potassium-transporting ATPase subunit beta-3 [K01540]
  FXYD2 (704049): sodium/potassium-transporting ATPase subunit gamma isoform X1 [K01538]
  ATP2B1 (709102): plasma membrane calcium-transporting ATPase 1 isoform X2 [K05850; EC 7.2.2.10]
  ATP2B4 (574317): plasma membrane calcium-transporting ATPase 4 [K05850; EC 7.2.2.10]
  ATP2B3 (695803): plasma membrane calcium-transporting ATPase 3 isoform X1 [K05850; EC 7.2.2.10]
  ATP2B2 (701149): plasma membrane calcium-transporting ATPase 2 isoform X1 [K05850; EC 7.2.2.10]
  RGS2 (712617): regulator of G-protein signaling 2 [K18154]
  GTF2I (574269): general transcription factor II-I [K03121]
  PLCB2 (701951): 1-phosphatidylinositol 4,5-bisphosphate phosphodiesterase beta-2 [K05858; EC 3.1.4.11]
  PLCB4 (718418): 1-phosphatidylinositol 4,5-bisphosphate phosphodiesterase beta-4 isoform X3 [K05858; EC 3.1.4.11]
  PLCB1 (718387): 1-phosphatidylinositol 4,5-bisphosphate phosphodiesterase beta-1 [K05858; EC 3.1.4.11]
  PLCB3 (717764): 1-phosphatidylinositol 4,5-bisphosphate phosphodiesterase beta-3 [K05858; EC 3.1.4.11]
  ITPR1 (703669): inositol 1,4,5-trisphosphate receptor type 1 isoform X1 [K04958]
  ITPR2 (708714): inositol 1,4,5-trisphosphate receptor type 2 isoform X1 [K04959]
  ITPR3 (718040): inositol 1,4,5-trisphosphate receptor type 3 isoform X1 [K04960]
  IRAG1 (702830): protein MRVI1 isoform X1 [K12337]
  PLN (100426104): cardiac phospholamban [K05852]
  ATP2A3 (707768): sarcoplasmic/endoplasmic reticulum calcium ATPase 3 isoform X3 [K05853; EC 7.2.2.10]
  ATP2A1 (708058): sarcoplasmic/endoplasmic reticulum calcium ATPase 1 isoform X1 [K05853; EC 7.2.2.10]
  ATP2A2 (710702): sarcoplasmic/endoplasmic reticulum calcium ATPase 2 isoform X3 [K05853; EC 7.2.2.10]
  RHOA (706455): transforming protein RhoA [K04513]
  ROCK1 (698223): rho-associated protein kinase 1 [K04514; EC 2.7.11.39]
  ROCK2 (708444): rho-associated protein kinase 2 [K04514, K17388; EC 2.7.11.39, 2.7.11.39]
  PPP1R12A (695735): protein phosphatase 1 regulatory subunit 12A [K06270]
  PPP1CB (703302): serine/threonine-protein phosphatase PP1-beta catalytic subunit [K06269; EC 3.1.3.16]
  PPP1CC (709935): serine/threonine-protein phosphatase PP1-gamma catalytic subunit [K06269; EC 3.1.3.16]
  PPP1CA (721735): serine/threonine-protein phosphatase PP1-alpha catalytic subunit [K06269; EC 3.1.3.16]
  717686: calmodulin [K02183]
  CALM1 (698552): calmodulin-1 isoform X1 [K02183]
  CALM2 (715270): calmodulin-2 [K02183]
  CALML6 (703514): calmodulin-like protein 6 isoform X1 [K02183]
  CALML5 (712159): calmodulin-like protein 5 [K02183]
  CALML3 (722513): calmodulin-like protein 3 [K02183]
  CALM3 (716584): calmodulin-3 isoform X1 [K02183]
  CALML4 (693753): LOW QUALITY PROTEIN: calmodulin-like protein 4 [K02183]
  706351: calmodulin-like [K02183]
  MYLK2 (712830): myosin light chain kinase 2, skeletal/cardiac muscle [K00907; EC 2.7.11.18]
  MYLK4 (707361): myosin light chain kinase family member 4 isoform X1 [K00907; EC 2.7.11.18]
  MYLK (715422): myosin light chain kinase, smooth muscle isoform X1 [K00907; EC 2.7.11.18]
  MYLK3 (716132): myosin light chain kinase 3 isoform X1 [K00907; EC 2.7.11.18]
  MYL9 (709784): myosin regulatory light polypeptide 9 [K12755]
  CNGA1 (704891): cGMP-gated cation channel alpha-1 [K04948]
  CNGB1 (706073): cyclic nucleotide-gated cation channel beta-1 [K04952]
  ADCY1 (697230): adenylate cyclase type 1 isoform X1 [K08041; EC 4.6.1.1]
  ADCY2 (695328): adenylate cyclase type 2 [K08042; EC 4.6.1.1]
  ADCY3 (693523): adenylate cyclase type 3 [K08043; EC 4.6.1.1]
  ADCY4 (714684): adenylate cyclase type 4 isoform X1 [K08044; EC 4.6.1.1]
  ADCY5 (715897): adenylate cyclase type 5 [K08045; EC 4.6.1.1]
  ADCY6 (707978): adenylate cyclase type 6 isoform X1 [K08046; EC 4.6.1.1]
  ADCY7 (694730): adenylate cyclase type 7 [K08047; EC 4.6.1.1]
  ADCY8 (695792): adenylate cyclase type 8 isoform X1 [K08048; EC 4.6.1.1]
  ADCY9 (706789): adenylate cyclase type 9 isoform X1 [K08049; EC 4.6.1.1]
  PDE2A (718479): cGMP-dependent 3',5'-cyclic phosphodiesterase [K18283; EC 3.1.4.17]
  PDE3A (704524): cGMP-inhibited 3',5'-cyclic phosphodiesterase A isoform X1 [K19021; EC 3.1.4.17]
  PDE3B (698954): cGMP-inhibited 3',5'-cyclic phosphodiesterase B isoform X1 [K13296; EC 3.1.4.17]
  PDE5A (705592): cGMP-specific 3',5'-cyclic phosphodiesterase isoform X3 [K13762; EC 3.1.4.35]
  GUCY1A1 (699365): guanylate cyclase soluble subunit alpha-1 isoform X2 [K12318; EC 4.6.1.2]
  GUCY1A2 (706615): guanylate cyclase soluble subunit alpha-2 [K12318; EC 4.6.1.2]
  GUCY1B1 (100424944): guanylate cyclase soluble subunit beta-1 [K12319; EC 4.6.1.2]
  114673584: LOW QUALITY PROTEIN: guanylate cyclase soluble subunit beta-2-like [K12319; EC 4.6.1.2]
  KNG1 (707466): kininogen-1 [K03898]
  BDKRB2 (703698): B2 bradykinin receptor [K03916]
  OPRD1 (717256): delta-type opioid receptor isoform X1 [K04213]
  ADORA1 (703638): adenosine receptor A1 [K04265]
  ADORA3 (704295): adenosine A3 receptor [K04268]
  GNAI3 (699310): guanine nucleotide-binding protein G(k) subunit alpha [K04630]
  GNAI2 (703780): guanine nucleotide-binding protein G(i) subunit alpha-2 [K04630]
  GNAI1 (708940): guanine nucleotide-binding protein G(i) subunit alpha-1 isoform X1 [K04630]
  INS (704534): insulin [K04526]
  INSR (706009): LOW QUALITY PROTEIN: insulin receptor [K04527; EC 2.7.10.1]
  IRS1 (707870): insulin receptor substrate 1 [K16172]
  IRS2 (698536): insulin receptor substrate 2 [K07187]
  IRS4 (703846): insulin receptor substrate 4 [K17446]
  PIK3CG (698857): phosphatidylinositol 4,5-bisphosphate 3-kinase catalytic subunit gamma isoform [K21289; EC 2.7.1.153]
  PIK3R5 (722027): phosphoinositide 3-kinase regulatory subunit 5 isoform X1 [K21290]
  PIK3R6 (722023): phosphoinositide 3-kinase regulatory subunit 6 [K21290]
  AKT3 (714717): RAC-gamma serine/threonine-protein kinase [K04456; EC 2.7.11.1]
  AKT1 (697747): RAC-alpha serine/threonine-protein kinase [K04456; EC 2.7.11.1]
  AKT2 (700591): RAC-beta serine/threonine-protein kinase [K04456; EC 2.7.11.1]
  NOS3 (714231): nitric oxide synthase, endothelial isoform X1 [K13242; EC 1.14.13.39]
  ADRB1 (100426598): beta-1 adrenergic receptor [K04141]
  ADRB2 (710146): beta-2 adrenergic receptor [K04142]
  ADRB3 (699129): beta-3 adrenergic receptor [K04143]
  PRKCE (714533): protein kinase C epsilon type [K18050; EC 2.7.11.13]
  KCNJ8 (706369): ATP-sensitive inward rectifier potassium channel 8 [K05001]
  VDAC1 (710045): voltage-dependent anion-selective channel protein 1 [K05862]
  VDAC2 (704257): voltage-dependent anion-selective channel protein 2 [K15040]
  VDAC3 (705116): voltage-dependent anion-selective channel protein 3 isoform X1 [K15041]
  SLC25A4 (695102): ADP/ATP translocase 1 [K05863]
  SLC25A31 (710042): ADP/ATP translocase 4 [K05863]
  719811: ADP/ATP translocase 3 [K05863]
  SLC25A5 (693502): ADP/ATP translocase 2 [K05863]
  PPIF (574137): peptidyl-prolyl cis-trans isomerase F, mitochondrial [K09565; EC 5.2.1.8]
  CREB1 (708717): cyclic AMP-responsive element-binding protein 1 [K05870]
  ATF2 (699072): cyclic AMP-dependent transcription factor ATF-2 isoform X1 [K04450]
  ATF4 (703965): cyclic AMP-dependent transcription factor ATF-4 [K04374]
  CREB3L2 (714981): cyclic AMP-responsive element-binding protein 3-like protein 2 [K09048]
  CREB3L1 (713391): cyclic AMP-responsive element-binding protein 3-like protein 1 isoform X1 [K09048]
  CREB3 (696350): cyclic AMP-responsive element-binding protein 3 [K09048]
  CREB3L3 (721825): cyclic AMP-responsive element-binding protein 3-like protein 3 isoform X1 [K09048]
  CREB3L4 (715951): cyclic AMP-responsive element-binding protein 3-like protein 4 [K09048]
  CREB5 (697718): cyclic AMP-responsive element-binding protein 5 isoform X1 [K09047]
  ATF6B (717050): cyclic AMP-dependent transcription factor ATF-6 beta isoform X1 [K09049]
  BAD (717740): bcl2-associated agonist of cell death [K02158]
  VASP (716022): vasodilator-stimulated phosphoprotein isoform X1 [K06274]
  RAF1 (694725): RAF proto-oncogene serine/threonine-protein kinase [K04366; EC 2.7.11.1]
  MAP2K1 (710415): dual specificity mitogen-activated protein kinase kinase 1 [K04368; EC 2.7.12.2]
  MAP2K2 (721821): dual specificity mitogen-activated protein kinase kinase 2 isoform X1 [K04369; EC 2.7.12.2]
  MAPK3 (708938): mitogen-activated protein kinase 3 isoform X1 [K04371; EC 2.7.11.24]
  MAPK1 (698569): mitogen-activated protein kinase 1 [K04371; EC 2.7.11.24]

[Compounds on the reference map, across all species]
AMP; Hydrogen peroxide; Calcium cation; GMP; Adenosine; Potassium cation; Nitric oxide; 3',5'-Cyclic AMP; 3',5'-Cyclic GMP; D-myo-Inositol 1,4,5-trisphosphate

This pathway is cGMP-PKG signaling pathway - Macaca mulatta (rhesus monkey).
KEGG pathway mcc04022
Class: Environmental Information Processing > Signal transduction

Cyclic GMP (cGMP) is the intracellular second messenger that mediates the action of nitric oxide (NO) and natriuretic peptides (NPs), regulating a broad array of physiologic processes. The elevated intracellular cGMP level exerts its physiological action through two forms of cGMP-dependent protein kinase (PKG), cGMP-regulated phosphodiesterases (PDE2, PDE3) and cGMP-gated cation channels, among which PKGs might be the primary mediator. PKG1 isoform-specific activation of established substrates leads to reduction of cytosolic calcium concentration and/or decrease in the sensitivity of myofilaments to Ca2+ (Ca2+-desensitization), resulting in smooth muscle relaxation. In cardiac myocyte, PKG directly phosphorylates a member of the transient potential receptor canonical channel family, TRPC6, suppressing this nonselective ion channel's Ca2+ conductance, G-alpha-q agonist-induced NFAT activation, and myocyte hypertrophic responses. PKG also opens mitochondrial ATP-sensitive K+ (mitoKATP) channels and subsequent release of ROS triggers cardioprotection.

[Related pathways]
  MAPK signaling pathway; Calcium signaling pathway; PI3K-Akt signaling pathway; Apoptosis; Vascular smooth muscle contraction; Phototransduction

[References]
  Francis SH et al. cGMP-dependent protein kinases and cGMP phosphodiesterases in nitric oxide and cGMP action. Pharmacol Rev 62:525-63 (2010) doi:10.1124/pr.110.002907
  Feil R and Kemp-Harper B. cGMP signalling: from bench to bedside. Conference on cGMP generators, effectors and therapeutic implications. EMBO Rep 7:149-53 (2006) doi:10.1038/sj.embor.7400627
  Takimoto E. Cyclic GMP-dependent signaling in cardiac myocytes. Circ J 76:1819-25 (2012) doi:10.1253/circj.CJ-12-0664
  Hofmann F et al. Function of cGMP-dependent protein kinases as revealed by gene deletion. Physiol Rev 86:1-23 (2006) doi:10.1152/physrev.00015.2005
  Kuebler WM. The Janus-faced regulation of endothelial permeability by cyclic GMP. Am J Physiol Lung Cell Mol Physiol 301:L157-60 (2011) doi:10.1152/ajplung.00192.2011
  Schlossmann J and Desch M. IRAG and novel PKG targeting in the cardiovascular system. Am J Physiol Heart Circ Physiol 301:H672-82 (2011) doi:10.1152/ajpheart.00198.2011
  Murthy KS. Signaling for contraction and relaxation in smooth muscle of the gut. Annu Rev Physiol 68:345-74 (2006) doi:10.1146/annurev.physiol.68.040504.094707
  Sanders KM et al. Regulation of gastrointestinal motility--insights from smooth muscle biology. Nat Rev Gastroenterol Hepatol 9:633-45 (2012) doi:10.1038/nrgastro.2012.168
  Gao Y. The multiple actions of NO. Pflugers Arch 459:829-39 (2010) doi:10.1007/s00424-009-0773-9
  Wang X and Robinson PJ. Cyclic GMP-dependent protein kinase and cellular signaling in the nervous system. J Neurochem 68:443-56 (1997) PMID:9003029
  Tsai EJ and Kass DA. Cyclic GMP signaling in cardiovascular pathophysiology and therapeutics. Pharmacol Ther 122:216-38 (2009) doi:10.1016/j.pharmthera.2009.02.009
  Villanueva C and Giulivi C. Subcellular and cellular locations of nitric oxide synthase isoforms as determinants of health and disease. Free Radic Biol Med 49:307-16 (2010) doi:10.1016/j.freeradbiomed.2010.04.004
  Schlossmann J and Hofmann F. cGMP-dependent protein kinases in drug discovery. Drug Discov Today 10:627-34 (2005) doi:10.1016/S1359-6446(05)03406-9
  Kass DA et al. Phosphodiesterase type 5: expanding roles in cardiovascular regulation. Circ Res 101:1084-95 (2007) doi:10.1161/CIRCRESAHA.107.162511
  Uckert S et al. Update on phosphodiesterase (PDE) isoenzymes as pharmacologic targets in urology: present and future. Eur Urol 50:1194-207; discussion 1207 (2006) doi:10.1016/j.eururo.2006.05.025
  Yan C et al. Functional interplay between angiotensin II and nitric oxide: cyclic GMP as a key mediator. Arterioscler Thromb Vasc Biol 23:26-36 (2003) doi:10.1161/01.ATV.0000046231.17365.9D
  McKinsey TA and Kass DA. Small-molecule therapies for cardiac hypertrophy: moving beneath the cell surface. Nat Rev Drug Discov 6:617-35 (2007) doi:10.1038/nrd2193
  Koitabashi N et al. Cyclic GMP/PKG-dependent inhibition of TRPC6 channel activity and expression negatively regulates cardiomyocyte NFAT activation Novel mechanism of cardiac stress modulation by PDE5 inhibition. J Mol Cell Cardiol 48:713-24 (2010) doi:10.1016/j.yjmcc.2009.11.015
  Costa AD et al. cGMP signalling in pre- and post-conditioning: the role of mitochondria. Cardiovasc Res 77:344-52 (2008) doi:10.1093/cvr/cvm050
  Boengler K et al. Loss of cardioprotection with ageing. Cardiovasc Res 83:247-61 (2009) doi:10.1093/cvr/cvp033
  Gao Y et al. Preservation of cGMP-induced relaxation of pulmonary veins of fetal lambs exposed to chronic high altitude hypoxia: role of PKG and Rho kinase. Am J Physiol Lung Cell Mol Physiol 295:L889-96 (2008) doi:10.1152/ajplung.00463.2007
  Li Z et al. A mitogen-activated protein kinase-dependent signaling pathway in the activation of platelet integrin alpha IIbbeta3. J Biol Chem 276:42226-32 (2001) doi:10.1074/jbc.M106129200
  Xie J et al. Cardioprotection by Klotho through downregulation of TRPC6 channels in the mouse heart. Nat Commun 3:1238 (2012) doi:10.1038/ncomms2240
